# CXCL12
Organism: Canis lupus familiaris

Receptors in cell-cell communication lists:
1. ACKR1: listed by ConnectomeDB2025; inferred from the human pair; PMID 34404752
2. ACKR3 (Atypical chemokine receptor 3): listed by ConnectomeDB2025; inferred from the human pair; PMID 16107333, 16940167, 20956518
3. CD4 (T-cell surface glycoprotein CD4): listed by ConnectomeDB2025; inferred from the human pair; PMID 10600606
4. CXCR3 (C-X-C chemokine receptor type 3): listed by ConnectomeDB2025; inferred from the human pair; PMID 9660793
5. CXCR4 (C-X-C chemokine receptor type 4): listed by ConnectomeDB2025; inferred from the human pair; PMID 10233851, 12714578, 22370717, 23469143, 8752280, 8752281, 9551924, 9712844
6. GPR17: listed by ConnectomeDB2025; inferred from the human pair; PMID 26971834
7. GPR182: listed by ConnectomeDB2025; inferred from the human pair; PMID 33875597
8. ITGA4: listed by ConnectomeDB2025; inferred from the human pair; PMID 29301984
9. ITGA5: listed by ConnectomeDB2025; inferred from the human pair; PMID 29301984
10. ITGAV: listed by ConnectomeDB2025; inferred from the human pair; PMID 29301984
11. ITGB1: listed by ConnectomeDB2025; inferred from the human pair; PMID 29301984
12. ITGB3: listed by ConnectomeDB2025; inferred from the human pair; PMID 29301984